Organism: Callithrix jacchus

Receptors in cell-cell communication lists:
1. ITGA4: listed by ConnectomeDB2025; inferred from the human pair; PMID 28913673

Ligand: ADAM11